EMBL GEMs Desulfatitalea tepidiphila S28bF: Histidine metabolism
Organism: Desulfatitalea tepidiphila S28bF
9 reactions and 11 genes.
The model file names no subsystems; reactions are grouped by the subsystem or pathway that their identifiers have in BiGG, VMH, KEGG or MetaCyc, so a group may be only a fragment of its pathway.

1. Histidinol-phosphatase (HISTP), EC 3.1.3.15
   H2O + L-Histidinol phosphate → L-Histidinol + Phosphate  (cytosol)
   Genes: WP_054030871.1 or WP_054032924.1 or WP_054033005.1

2. Histidinol dehydrogenase (HISTD), EC 1.1.1.23
   H2O + L-Histidinol + 2 NAD+ → 3 H+ + L-Histidine + 2 NADH  (cytosol)
   Genes: WP_054032392.1

3. Phosphoribosylpyrophosphate synthetase (PRPPS), EC 2.7.6.1
   ATP + Alpha-D-Ribose 5-phosphate ⇌ AMP + H+ + 5-Phospho-alpha-D-ribose 1-diphosphate  (cytosol)
   Genes: WP_054029763.1

4. ATP phosphoribosyltransferase (ATPPRT), EC 2.4.2.17
   ATP + 5-Phospho-alpha-D-ribose 1-diphosphate → Diphosphate + 1-(5-Phosphoribosyl)-ATP  (cytosol)
   Genes: WP_054033854.1

5. Phosphoribosyl-ATP pyrophosphatase (PRATPP), EC 3.6.1.31
   H2O + 1-(5-Phosphoribosyl)-ATP → H+ + Diphosphate + 1-(5-Phosphoribosyl)-AMP  (cytosol)
   Genes: WP_054033856.1

6. Phosphoribosyl-AMP cyclohydrolase (PRAMPC), EC 3.5.4.19
   H2O + 1-(5-Phosphoribosyl)-AMP → 1-(5-Phosphoribosyl)-5-[(5-phosphoribosylamino)methylideneamino]imidazole-4-carboxamide  (cytosol)
   Genes: WP_054033856.1

7. 1-(5-phosphoribosyl)-5-[(5-phosphoribosylamino)methylideneamino)imidazole-4-carboxamide isomerase (PRMICI), EC 5.3.1.16
   1-(5-Phosphoribosyl)-5-[(5-phosphoribosylamino)methylideneamino]imidazole-4-carboxamide ⇌ 5-[(5-phospho-1-deoxyribulos-1-ylamino)methylideneamino]-1-(5-phosphoribosyl)imidazole-4-carboxamide  (cytosol)
   Genes: WP_054034114.1

8. Imidazole-glycerol-3-phosphate synthase (IG3PS), EC 4.1.3.-
   L-Glutamine + 5-[(5-phospho-1-deoxyribulos-1-ylamino)methylideneamino]-1-(5-phosphoribosyl)imidazole-4-carboxamide → 5-Amino-1-(5-Phospho-D-ribosyl)imidazole-4-carboxamide + D-erythro-1-(Imidazol-4-yl)glycerol 3-phosphate + L-Glutamate + H+  (cytosol)
   Genes: WP_054031754.1 or WP_054031873.1

9. Imidazoleglycerol-phosphate dehydratase (IGPDH), EC 4.2.1.19
   D-erythro-1-(Imidazol-4-yl)glycerol 3-phosphate → H2O + 3-(Imidazol-4-yl)-2-oxopropyl phosphate  (cytosol)
   Genes: WP_054031527.1